One subsystem of EMBL GEMs Nocardia pseudobrasiliensis NBRC 108224, a genome-scale metabolic model of Nocardia pseudobrasiliensis NBRC 108224: 92 reactions and 92 genes.
The model file names no subsystems; reactions are grouped by the subsystem or pathway that their identifiers have in BiGG, VMH, KEGG or MetaCyc, so a group may be only a fragment of its pathway.

1. 2  hydroxymethyl phenol transport inout via proton symport
   H+ [extracellular space] + 2 Hydroxymethyl phenol [extracellular space] <=> H+ [cytosol] + 2 Hydroxymethyl phenol [cytosol]

2. L arabinitol transport via passive diffusion
   L Arabinitol [extracellular space] <=> L Arabinitol [cytosol]

3. 4 aminobenzoate extracellular to cytosol
   4-Aminobenzoate [extracellular space] <=> 4-Aminobenzoate [cytosol]

4. ACYSBMNt
   Acetyl-cystine-bimane [cytosol] <=> Acetyl-cystine-bimane [extracellular space]

5. Adenosine transport in via proton symport
   Adenosine [extracellular space] + H+ [extracellular space] => Adenosine [cytosol] + H+ [cytosol]
   Genes: WP_068006737.1

6. L-arabinose transport via proton symport
   L-Arabinose [extracellular space] + H+ [extracellular space] <=> L-Arabinose [cytosol] + H+ [cytosol]
   Genes: WP_067994253.1

7. Arbutin transport via PEPPyr PTS
   Phosphoenolpyruvate [cytosol] + Arbutin [extracellular space] => Arbutin 6-phosphate [cytosol] + Pyruvate [cytosol]

8. L asparagine reversible transport via proton symport
   L-Asparagine [extracellular space] + H+ [extracellular space] <=> L-Asparagine [cytosol] + H+ [cytosol]
   Genes: WP_068000372.1

9. L aspartate reversible transport via proton symport
   L-Aspartate [extracellular space] + H+ [extracellular space] <=> L-Aspartate [cytosol] + H+ [cytosol]
   Genes: WP_067994444.1

10. Beta Alanine transport in via proton symport
   Beta-Alanine [extracellular space] + H+ [extracellular space] => Beta-Alanine [cytosol] + H+ [cytosol]
   Genes: WP_068008908.1

11. BMNt
   Bimane [cytosol] <=> Bimane [extracellular space]

12. Butanesulfonate transport via ABC system
   ATP [cytosol] + H2O [cytosol] + Butanesulfonate [extracellular space] => ADP [cytosol] + H+ [cytosol] + Phosphate [cytosol] + Butanesulfonate [cytosol]

13. Calcium transport inout via proton antiporter
   Calcium [cytosol] + H+ [extracellular space] <=> H+ [cytosol] + Calcium [extracellular space]
   Genes: WP_068005607.1

14. Choline transport via ABC system
   ATP [cytosol] + H2O [cytosol] + Choline [extracellular space] => ADP [cytosol] + Choline [cytosol] + H+ [cytosol] + Phosphate [cytosol]
   Genes: WP_068009233.1 and WP_068009235.1 and WP_068009237.1 and WP_082876604.1

15. Chloride transport via proton antiport (2:1) (periplasm)
   H+ [cytosol] + 2 Chloride [extracellular space] <=> 2 Chloride [cytosol] + H+ [extracellular space]

16. Cobalt (Co+2) transport via diffusion (extracellular to cytoplasm)
   Co2+ [cytosol] <=> Co2+ [extracellular space]
   Genes: WP_068001728.1

17. L-carnitine transport via ABC system
   ATP [cytosol] + H2O [cytosol] + L-Carnitine [extracellular space] => ADP [cytosol] + L-Carnitine [cytosol] + H+ [cytosol] + Phosphate [cytosol]
   Genes: WP_068009233.1 and WP_068009235.1 and WP_068009237.1 and WP_082876604.1

18. Cytosine transport in via proton symport
   Cytosine [extracellular space] + H+ [extracellular space] => Cytosine [cytosol] + H+ [cytosol]
   Genes: WP_067996073.1 or WP_068006737.1

19. Cytidine transport in via proton symport
   Cytidine [extracellular space] + H+ [extracellular space] => Cytidine [cytosol] + H+ [cytosol]
   Genes: WP_067992001.1

20. D-alanine transport via proton symport
   D-Alanine [extracellular space] + H+ [extracellular space] <=> D-Alanine [cytosol] + H+ [cytosol]
   Genes: WP_068007573.1

21. Dipeptide transport via ABC system  cgly
   ATP [cytosol] + H2O [cytosol] + Cys-Gly [extracellular space] => ADP [cytosol] + Cys-Gly [cytosol] + H+ [cytosol] + Phosphate [cytosol]
   Genes: WP_062503203.1 and WP_067992359.1 and WP_068000577.1 and WP_082876253.1

22. D-serine transport via proton symport
   H+ [extracellular space] + D-Serine [extracellular space] <=> H+ [cytosol] + D-Serine [cytosol]
   Genes: WP_068007573.1

23. Ethanesulfonate transport via ABC system
   ATP [cytosol] + H2O [cytosol] + Ethanesulfonate [extracellular space] => ADP [cytosol] + H+ [cytosol] + Phosphate [cytosol] + Ethanesulfonate [cytosol]

24. Iron (II) transport via ABC system
   ATP [cytosol] + H2O [cytosol] + Fe2+ [extracellular space] => ADP [cytosol] + Fe2+ [cytosol] + H+ [cytosol] + Phosphate [cytosol]
   Genes: WP_068003604.1

25. D-fructose transport in via proton symport (periplasm)
   D-Fructose [periplasm] + H+ [periplasm] => D-Fructose [cytosol] + H+ [cytosol]
   Genes: WP_067998341.1

26. Fumarate reversible transport via symport
   Fumarate [extracellular space] + H+ [extracellular space] <=> Fumarate [cytosol] + H+ [cytosol]
   Genes: WP_067990122.1 or WP_082876140.1

27. D galactose transport in via proton symport
   D-Galactose [extracellular space] + H+ [extracellular space] => D-Galactose [cytosol] + H+ [cytosol]
   Genes: WP_067994253.1 or WP_067996280.1

28. D-galacturonate transport via proton symport, reversible
   D-Galacturonate [extracellular space] + H+ [extracellular space] <=> D-Galacturonate [cytosol] + H+ [cytosol]
   Genes: WP_067992379.1

29. D-glucose transport via ABC system, EC 3.6.3.17
   ATP [cytosol] + H2O [cytosol] + D-Glucose [extracellular space] => ADP [cytosol] + D-Glucose [cytosol] + H+ [cytosol] + Phosphate [cytosol]
   Genes: WP_068002472.1 and WP_068007731.1 and WP_082876210.1

30. D-gluconate transport via proton symport, reversible
   D-Gluconate [extracellular space] + H+ [extracellular space] <=> D-Gluconate [cytosol] + H+ [cytosol]
   Genes: WP_067995106.1

31. D-glucuronate transport via proton symport, reversible
   D-Glucuronate [extracellular space] + H+ [extracellular space] <=> D-Glucuronate [cytosol] + H+ [cytosol]
   Genes: WP_067992379.1

32. L-glutamine transport via ABC system, EC 3.6.3.21
   ATP [cytosol] + H2O [cytosol] + L-Glutamine [extracellular space] => ADP [cytosol] + L-Glutamine [cytosol] + H+ [cytosol] + Phosphate [cytosol]
   Genes: WP_067996339.1 and WP_067996346.1 and WP_068006150.1 and WP_082875772.1

33. L-glutamate transport via ABC system, EC 3.6.3.21
   ATP [cytosol] + H2O [cytosol] + L-Glutamate [extracellular space] => ADP [cytosol] + L-Glutamate [cytosol] + H+ [cytosol] + Phosphate [cytosol]
   Genes: WP_067995935.1 and WP_068000174.1

34. L glutamate transport via proton symport  reversible
   L-Glutamate [extracellular space] + H+ [extracellular space] <=> L-Glutamate [cytosol] + H+ [cytosol]
   Genes: WP_067994444.1

35. Na+/glutamate symport
   L-Glutamate [extracellular space] + Sodium [extracellular space] => L-Glutamate [cytosol] + Sodium [cytosol]
   Genes: WP_067994444.1

36. Glycine betaine transport via ABC system
   ATP [cytosol] + H2O [cytosol] + Glycine betaine [extracellular space] => ADP [cytosol] + Glycine betaine [cytosol] + H+ [cytosol] + Phosphate [cytosol]
   Genes: WP_068009233.1 and WP_068009235.1 and WP_068009237.1 and WP_082876604.1

37. Glycine betaine transport via proton symport, reversible
   Glycine betaine [extracellular space] + H+ [extracellular space] <=> Glycine betaine [cytosol] + H+ [cytosol]

38. Sn-Glycerol 3-phosphate transport via ABC system, EC 3.6.3.20
   ATP [cytosol] + H2O [cytosol] + Glycerol 3-phosphate [extracellular space] => ADP [cytosol] + Glycerol 3-phosphate [cytosol] + H+ [cytosol] + Phosphate [cytosol]
   Genes: (WP_068002139.1 and WP_068007734.1 and WP_082876028.1) or (WP_068002609.1 and WP_068002610.1 and WP_082876211.1 and WP_082876220.1)

39. Glycerol-3-phosphate : phosphate antiporter
   Phosphate [cytosol] + Glycerol 3-phosphate [extracellular space] => Glycerol 3-phosphate [cytosol] + Phosphate [extracellular space]
   Genes: WP_068006008.1

40. Glycerol transport via uniport (facilitated diffusion)
   Glycerol [extracellular space] => Glycerol [cytosol]
   Genes: WP_068007951.1

41. Hexadecanoate transport via proton symport
   H+ [periplasm] + Hexadecanoate (n-C16:0) [periplasm] => H+ [cytosol] + Hexadecanoate (n-C16:0) [cytosol]
   Genes: WP_067995544.1

42. Hexanesulfonate transport via ABC system
   ATP [cytosol] + H2O [cytosol] + Hexanesulfonate [extracellular space] => ADP [cytosol] + H+ [cytosol] + Phosphate [cytosol] + Hexanesulfonate [cytosol]

43. L histidine reversible transport via proton symport
   H+ [extracellular space] + L-Histidine [extracellular space] <=> H+ [cytosol] + L-Histidine [cytosol]
   Genes: WP_082875455.1

44. Ydroxyphenylacetate transport in via proton symporter
   H+ [extracellular space] + 4-Hydroxyphenylacetate [extracellular space] <=> H+ [cytosol] + 4-Hydroxyphenylacetate [cytosol]
   Genes: WP_068007324.1

45. Hydroquinone transport inout via proton symport
   H+ [extracellular space] + Hydroquinone [extracellular space] <=> H+ [cytosol] + Hydroquinone [cytosol]

46. Inosine transport in via proton symport
   H+ [extracellular space] + Inosine [extracellular space] => H+ [cytosol] + Inosine [cytosol]
   Genes: WP_068006737.1

47. Inositol transport in via proton symport
   H+ [extracellular space] + Myo-Inositol [extracellular space] <=> H+ [cytosol] + Myo-Inositol [cytosol]
   Genes: WP_067994253.1

48. Isethionate transport via ABC system
   ATP [cytosol] + H2O [cytosol] + Isethionate [extracellular space] => ADP [cytosol] + H+ [cytosol] + Phosphate [cytosol] + Isethionate [cytosol]

49. Lactose transport via ABC system (import)
   ATP [cytosol] + H2O [cytosol] + Lactose [extracellular space] => ADP [cytosol] + H+ [cytosol] + Lactose [cytosol] + Phosphate [cytosol]
   Genes: WP_068002727.1 and WP_068002729.1 and WP_068002731.1

50. L LACt3
   L-Lactate [cytosol] + H+ [extracellular space] => H+ [cytosol] + L-Lactate [extracellular space]
   Genes: WP_068003376.1

51. L lysine transport out via proton antiport reversible
   L-Lysine [cytosol] + H+ [extracellular space] => H+ [cytosol] + L-Lysine [extracellular space]
   Genes: WP_068007130.1

52. L malate reversible transport via proton symport
   H+ [extracellular space] + L-Malate [extracellular space] <=> H+ [cytosol] + L-Malate [cytosol]
   Genes: WP_067990122.1 or WP_082876140.1

53. Namalate symporter
   L-Malate [extracellular space] + Sodium [extracellular space] => L-Malate [cytosol] + Sodium [cytosol]
   Genes: WP_068002993.1

54. Na+/malate symporter
   L-Malate [extracellular space] + Sodium [extracellular space] => L-Malate [periplasm] + Sodium [periplasm]

55. Maltose transport via ABC system, EC 3.6.3.19
   ATP [cytosol] + H2O [cytosol] + Maltose [extracellular space] => ADP [cytosol] + H+ [cytosol] + Maltose [cytosol] + Phosphate [cytosol]
   Genes: WP_068002472.1 and WP_068007731.1 and WP_082876210.1

56. MALTHPabc
   ATP [cytosol] + H2O [cytosol] + Maltoheptaose [extracellular space] => ADP [cytosol] + H+ [cytosol] + Maltoheptaose [cytosol] + Phosphate [cytosol]
   Genes: WP_068002472.1 and WP_068007731.1 and WP_082876210.1

57. L-methionine transport via ABC system
   ATP [cytosol] + H2O [cytosol] + L-Methionine [extracellular space] => ADP [cytosol] + H+ [cytosol] + L-Methionine [cytosol] + Phosphate [cytosol]
   Genes: WP_068007793.1 and WP_068007798.1 and WP_068007802.1

58. Magnesium transport via ABC system, EC 3.6.3.2
   ATP [cytosol] + H2O [cytosol] + Magnesium [extracellular space] => ADP [cytosol] + H+ [cytosol] + Magnesium [cytosol] + Phosphate [cytosol]
   Genes: WP_067993085.1

59. Magnesium transport in/out via permease (no H+)
   Magnesium [extracellular space] => Magnesium [cytosol]
   Genes: WP_067991283.1 or WP_068001728.1 or WP_068001737.1

60. Manganese transport in via proton symport
   H+ [extracellular space] + Mn2+ [extracellular space] => H+ [cytosol] + Mn2+ [cytosol]
   Genes: WP_067996483.1 or WP_068009575.1

61. Sodium proton antiporter (H:NA is 2)
   Sodium [cytosol] + 2 H+ [extracellular space] => 2 H+ [cytosol] + Sodium [extracellular space]
   Genes: WP_067997999.1

62. Nickel transport via ABC system, EC 3.6.3.24
   ATP [cytosol] + H2O [cytosol] + Nickel [extracellular space] => ADP [cytosol] + H+ [cytosol] + Nickel [cytosol] + Phosphate [cytosol]
   Genes: WP_068000206.1

63. O-antigen unit (O5) translocase
   H+ [periplasm] + Undecaprenyl diphosphate galactose-rhamnose-mannose-abequose-acetyl [cytosol] => H+ [cytosol] + Undecaprenyl diphosphate galactose-rhamnose-mannose-abequose-acetyl [periplasm]

64. O-antigen unit (O5) translocase
   Undecaprenyl diphosphate galactose-rhamnose-mannose-abequose-acetyl [periplasm] => Undecaprenyl diphosphate galactose-rhamnose-mannose-abequose-acetyl [extracellular space]

65. Pdima translocase
   Phthiocerol dimycocerosate A (Mtb) [cytosol] => Phthiocerol dimycocerosate A (Mtb) [extracellular space]

66. Phosphate transport via ABC system, EC 3.6.3.27
   ATP [cytosol] + H2O [cytosol] + Phosphate [extracellular space] => ADP [cytosol] + H+ [cytosol] + 2 Phosphate [cytosol]
   Genes: WP_068006973.1

67. L-proline transport via ABC system
   ATP [cytosol] + H2O [cytosol] + L-Proline [extracellular space] => ADP [cytosol] + H+ [cytosol] + Phosphate [cytosol] + L-Proline [cytosol]
   Genes: WP_068009233.1 and WP_068009235.1 and WP_068009237.1 and WP_082876604.1

68. L serine reversible transport via proton symport
   H+ [extracellular space] + L-Serine [extracellular space] <=> H+ [cytosol] + L-Serine [cytosol]
   Genes: WP_068007573.1

69. SKMt2
   H+ [extracellular space] + Shikimate [extracellular space] <=> H+ [cytosol] + Shikimate [cytosol]
   Genes: WP_067991154.1

70. Sulfur diffusion
   Sulfur [extracellular space] <=> Sulfur [cytosol]
   Genes: none (spontaneous)

71. Sulfoacetate transport via ABC system
   ATP [cytosol] + H2O [cytosol] + Sulfoacetate [extracellular space] => ADP [cytosol] + H+ [cytosol] + Phosphate [cytosol] + Sulfoacetate [cytosol]

72. Sulfate transport via ABC system, EC 3.6.3.25
   ATP [cytosol] + H2O [cytosol] + Sulfate [extracellular space] => ADP [cytosol] + H+ [cytosol] + Phosphate [cytosol] + Sulfate [cytosol]
   Genes: WP_067999011.1 and WP_067999012.1 and WP_067999014.1 and WP_067999016.1

73. Tartrate/succinate antiporter
   Succinate [cytosol] + L-tartrate [extracellular space] <=> L-tartrate [cytosol] + Succinate [extracellular space]
   Genes: WP_068007324.1

74. Taurine transport via ABC system, EC 3.6.3.36
   ATP [cytosol] + H2O [cytosol] + Taurine [extracellular space] => ADP [cytosol] + H+ [cytosol] + Phosphate [cytosol] + Taurine [cytosol]
   Genes: WP_068006801.1 and WP_068006802.1 and WP_082876472.1

75. Thymidine transport in via proton symport
   H+ [extracellular space] + Thymidine [extracellular space] => H+ [cytosol] + Thymidine [cytosol]
   Genes: WP_067992001.1

76. L threonine reversible transport via proton symport
   H+ [extracellular space] + L-Threonine [extracellular space] <=> H+ [cytosol] + L-Threonine [cytosol]
   Genes: WP_082876345.1

77. Trehalose  transport via ABC system
   ATP [cytosol] + H2O [cytosol] + Trehalose [extracellular space] => ADP [cytosol] + H+ [cytosol] + Phosphate [cytosol] + Trehalose [cytosol]
   Genes: WP_068002472.1 and WP_068007731.1 and WP_082876210.1

78. Thiosulfate transport via ABC system, EC 3.6.3.25
   ATP [cytosol] + H2O [cytosol] + Thiosulfate [extracellular space] => ADP [cytosol] + H+ [cytosol] + Phosphate [cytosol] + Thiosulfate [cytosol]
   Genes: WP_067999011.1 and WP_067999012.1 and WP_067999014.1 and WP_067999016.1

79. L tyrosine reversible transport via proton symport
   H+ [extracellular space] + L-Tyrosine [extracellular space] <=> H+ [cytosol] + L-Tyrosine [cytosol]

80. Urate permease
   H+ [extracellular space] + Urate [extracellular space] <=> H+ [cytosol] + Urate [cytosol]
   Genes: WP_067999113.1

81. Xanthine transport in via proton symport
   H+ [extracellular space] + Xanthine [extracellular space] => H+ [cytosol] + Xanthine [cytosol]
   Genes: WP_067999113.1

82. D-xylose transport via ABC system
   ATP [cytosol] + H2O [cytosol] + D-Xylose [extracellular space] => ADP [cytosol] + H+ [cytosol] + Phosphate [cytosol] + D-Xylose [cytosol]
   Genes: (WP_067991676.1 and WP_067992104.1 and WP_067995051.1) or (WP_067994279.1 and WP_067999148.1 and WP_068006920.1) or (WP_068002472.1 and WP_068007731.1 and WP_082876210.1)

83. D-xylose transport in via proton symport
   H+ [extracellular space] + D-Xylose [extracellular space] => H+ [cytosol] + D-Xylose [cytosol]
   Genes: WP_067990839.1 or WP_067994253.1

84. Citrate transport in via Zn complex
   Citrate [extracellular space] + H+ [extracellular space] + Zinc [extracellular space] => Citrate [cytosol] + H+ [cytosol] + Zinc [cytosol]

85. Zinc transport out via antiport
   Zinc [cytosol] + H+ [extracellular space] + Potassium [extracellular space] => H+ [cytosol] + Potassium [cytosol] + Zinc [extracellular space]
   Genes: WP_067992749.1

86. NAKtr
   Potassium [cytosol] + Sodium [extracellular space] => Sodium [cytosol] + Potassium [extracellular space]
   Genes: WP_067996613.1

87. Potassium ABC transporter, EC 3.6.3.12
   ATP [cytosol] + H2O [cytosol] + Potassium [extracellular space] => ADP [cytosol] + H+ [cytosol] + Potassium [cytosol] + Phosphate [cytosol]
   Genes: WP_067991801.1 and WP_067991804.1 and WP_067991807.1

88. Potassium transport via uniport (facilitated diffusion)
   Potassium [extracellular space] => Potassium [cytosol]
   Genes: WP_067992575.1

89. Copper transport via ABC system, EC 3.6.3.4
   ATP [cytosol] + H2O [cytosol] + Cu2+ [extracellular space] => ADP [cytosol] + Cu2+ [cytosol] + H+ [cytosol] + Phosphate [cytosol]
   Genes: WP_067994423.1

90. Copper export via ATPase, EC 3.6.3.4
   ATP [cytosol] + Cu2+ [cytosol] + H2O [cytosol] => ADP [cytosol] + H+ [cytosol] + Phosphate [cytosol] + Cu2+ [extracellular space]
   Genes: WP_067994423.1 or WP_067999081.1

91. D-ribose transport via ABC system, EC 3.6.3.17
   ATP [cytosol] + H2O [cytosol] + D-Ribose [extracellular space] => ADP [cytosol] + H+ [cytosol] + Phosphate [cytosol] + D-Ribose [cytosol]
   Genes: (WP_068002472.1 and WP_068007731.1 and WP_082876210.1) or (WP_067999107.1 and WP_068006920.1 and WP_082875521.1 and WP_082875989.1) or (WP_068006916.1 and WP_068006920.1 and WP_082875521.1 and WP_082875989.1)

92. D ribose transport out via ABC system
   ATP [cytosol] + H2O [cytosol] + D-Ribose [cytosol] => ADP [cytosol] + H+ [cytosol] + Phosphate [cytosol] + D-Ribose [extracellular space]
   Genes: WP_067999107.1 and WP_068006920.1 and WP_082875521.1 and WP_082875989.1

Subsystem: Transport